# Idi1
Organism: Rattus norvegicus (translated from human by orthology)
Identifier: A0A0H2UHN2

Regulation collected from pathway and interaction resources:
Signalling regulators without a cited paper, each acts on Idi1: Chek1 [PhosphoSite, iPTMnet]
Foxp3 regulates transcription of Idi1 [HTRIdb; PMID 20554955]
Myc (Myc proto-oncogene protein) regulates transcription of Idi1 [HTRIdb; PMID 18414489]